3-deoxy-D-manno-octulosonate biosynthesis in Solitalea canadensis DSM 3403

Class: Carbohydrate biosynthesis. Proteins placed by automatic annotation (unreviewed entries).

Sub-pathway: 3-deoxy-D-manno-octulosonate from D-ribulose 5-phosphate
Step 2 of 3: 3-deoxy-8-phosphooctulonate synthase (EC 2.5.1.55). Genes: Solca_1908 (H8KQU7)
  D-arabinose 5-phosphate + phosphoenolpyruvate + H2O = 3-deoxy-alpha-D-manno-2-octulosonate-8-phosphate + phosphate [RHEA:14053]
